Streptomycin biosynthesis - Malaciobacter molluscorum
KEGG pathway amol00521
Organism: Malaciobacter molluscorum (Prokaryotes > Bacteria > Campylobacterota > Malaciobacter)
Genes are placed on KEGG's reference pathway by orthology. The organism may not use every step.
Class: Metabolism > Biosynthesis of other secondary metabolites

Reactions:
* dTDP-4-oxo-6-deoxy-D-glucose <=> dTDP-4-dehydro-beta-L-rhamnose (R06514, EC 5.1.3.13). Catalysed by dTDP-4-dehydrorhamnose 3,5-epimerase: AMOL_0783, AMOL_1942.
* D-Glucose 1-phosphate <=> D-Glucose 6-phosphate (R08639, EC 5.4.2.2). Catalysed by phosphomannomutase / phosphoglucomutase: AMOL_0028.
* 1D-myo-Inositol 3-phosphate => myo-Inositol. 1D-myo-Inositol 3-phosphate + H2O <=> myo-Inositol + Orthophosphate (R01187, EC 3.1.3.25). Catalysed by myo-inositol-1(or 4)-monophosphatase: suhB (AMOL_0489), AMOL_1959.
